Organism: Mycolicibacterium sarraceniae. Proteins placed by automatic annotation (unreviewed entries).

Member: enoyl-[acyl-carrier-protein] reductase (NADH) (EC 1.3.1.9). Genes: inhA (MSAR_43940, A0A7I7SWV7)
  a 2,3-saturated acyl-[ACP] + NAD(+) = a (2E)-enoyl-[ACP] + NADH + H(+) [RHEA:10240]
  a 2,3-saturated acyl-CoA + NAD(+) = a (2E)-enoyl-CoA + NADH + H(+) [RHEA:18177]
Other members. Genes: MSAR_35160 (A0A7I7SUU9), MSAR_35170 (A0A7I7SVR3)

Pathway: mycolic acid biosynthesis (lipid metabolism) in Mycolicibacterium sarraceniae.
